Biotin biosynthesis in Paracoccus aestuariivivens

Class: Cofactor biosynthesis. Proteins placed by automatic annotation (unreviewed entries).

Sub-pathway: 7,8-diaminononanoate from 8-amino-7-oxononanoate (SAM route)
Step 1 of 1: adenosylmethionine--8-amino-7-oxononanoate transaminase (EC 2.6.1.62). Genes: bioA (GL286_12045, A0A6L6J8Q1)
  (8S)-8-amino-7-oxononanoate + S-adenosyl-L-methionine = S-adenosyl-4-methylsulfanyl-2-oxobutanoate + (7R,8S)-7,8-diammoniononanoate [RHEA:16861]

Sub-pathway: biotin from 7,8-diaminononanoate
Step 1 of 2: dethiobiotin synthase (EC 6.3.3.3). Genes: bioD (GL286_12040, A0A6L6JEU7)
  (7R,8S)-7,8-diammoniononanoate + CO2 + ATP = (4R,5S)-dethiobiotin + ADP + phosphate + 3 H(+) [RHEA:15805]
  (7R,8S)-8-amino-7-(carboxyamino)nonanoate + ATP = (4R,5S)-dethiobiotin + ADP + phosphate + H(+) [RHEA:63684]
Step 2 of 2: biotin synthase (EC 2.8.1.6). Genes: bioB (GL286_12030, A0A6L6JCL0)
  (4R,5S)-dethiobiotin + (sulfur carrier)-SH + 2 reduced [2Fe-2S]-[ferredoxin] + 2 S-adenosyl-L-methionine = (sulfur carrier)-H + biotin + 2 5'-deoxyadenosine + 2 L-methionine + 2 oxidized [2Fe-2S]-[ferredoxin] [RHEA:22060]
